A KEGG organism pathway
Organism: Primulina eburnea (Eukaryotes > Plants > Eudicots > African violet family)
Projected from a reference pathway through KEGG orthologs, so not all of it need apply to this organism.

Reaction sequence 1 (genes listed for only part of it):
1. Glycine + NAD+ => ADP-5-ethyl-4-methylthiazole-2-carboxylate. NAD+ + Glycine + [Protein]-L-cysteine <=> ADP-5-ethyl-4-methylthiazole-2-carboxylate + Nicotinamide + [Protein]-dehydroalanine + 3 H2O (R10685, EC 2.4.2.60). Catalysed by cysteine-dependent adenosine diphosphate thiazole synthase: 140814328, 140829044, 140834790.
2. ADP-5-ethyl-4-methylthiazole-2-carboxylate => 2-(2-Carboxy-4-methylthiazol-5-yl)ethyl phosphate. Reaction R10711. No gene is listed for this step.
3. New starting compound: Aminoimidazole ribotide => 4-Amino-2-methyl-5-(phosphooxymethyl)pyrimidine. Aminoimidazole ribotide + S-Adenosyl-L-methionine <=> 4-Amino-2-methyl-5-(phosphooxymethyl)pyrimidine + 5'-Deoxyadenosine + L-Methionine + Formate + CO (R03472, EC 4.1.99.17). Catalysed by phosphomethylpyrimidine synthase: 140830720.
4. 4-Amino-2-methyl-5-(phosphooxymethyl)pyrimidine => 4-Amino-5-hydroxymethyl-2-methylpyrimidine diphosphate. ATP + 4-Amino-2-methyl-5-(phosphooxymethyl)pyrimidine <=> ADP + 4-Amino-5-hydroxymethyl-2-methylpyrimidine diphosphate (R04509, EC 2.7.4.7). Catalysed by hydroxymethylpyrimidine kinase / phosphomethylpyrimidine kinase / thiamine-phosphate diphosphorylase: 140829712.
5. 4-Amino-5-hydroxymethyl-2-methylpyrimidine diphosphate + 2-(2-Carboxy-4-methylthiazol-5-yl)ethyl phosphate => Thiamin monophosphate. 4-Amino-5-hydroxymethyl-2-methylpyrimidine diphosphate + 2-(2-Carboxy-4-methylthiazol-5-yl)ethyl phosphate <=> Thiamin monophosphate + Diphosphate + CO2 (R10712, EC 2.5.1.3). Catalysed by hydroxymethylpyrimidine kinase / phosphomethylpyrimidine kinase / thiamine-phosphate diphosphorylase: 140829712.
6. Thiamin monophosphate => Thiamine. Thiamin monophosphate + H2O <=> Thiamine + Orthophosphate (R02135, EC 3.1.3.100). Catalysed by ribosome biogenesis GTPase / thiamine phosphate phosphatase: 140821913; thiamine phosphate phosphatase / amino-HMP aminohydrolase: 140823529, 140840241.
7. Thiamine => Thiamin diphosphate. ATP + Thiamine <=> AMP + Thiamin diphosphate (R00619, EC 2.7.6.2). Catalysed by thiamine pyrophosphokinase: 140823334.

Reaction sequence 2:
1. 5-(2-Hydroxyethyl)-4-methylthiazole => 4-Methyl-5-(2-phosphooxyethyl)thiazole. ATP + 5-(2-Hydroxyethyl)-4-methylthiazole <=> ADP + 4-Methyl-5-(2-phosphooxyethyl)thiazole (R04448, EC 2.7.1.50). Catalysed by hydroxyethylthiazole kinase: 140835169.
2. New starting compound: 4-Amino-5-hydroxymethyl-2-methylpyrimidine => 4-Amino-2-methyl-5-(phosphooxymethyl)pyrimidine. ATP + 4-Amino-5-hydroxymethyl-2-methylpyrimidine <=> ADP + 4-Amino-2-methyl-5-(phosphooxymethyl)pyrimidine (R03471, EC 2.7.1.49). Catalysed by hydroxymethylpyrimidine kinase / phosphomethylpyrimidine kinase / thiamine-phosphate diphosphorylase: 140829712.
3. 4-Amino-2-methyl-5-(phosphooxymethyl)pyrimidine => 4-Amino-5-hydroxymethyl-2-methylpyrimidine diphosphate. Reaction R04509 (140829712), as in step 4 of reaction sequence 1.
4. 4-Amino-5-hydroxymethyl-2-methylpyrimidine diphosphate + 4-Methyl-5-(2-phosphooxyethyl)thiazole => Thiamin monophosphate. 4-Amino-5-hydroxymethyl-2-methylpyrimidine diphosphate + 4-Methyl-5-(2-phosphooxyethyl)thiazole <=> Diphosphate + Thiamin monophosphate (R03223, EC 2.5.1.3). Catalysed by hydroxymethylpyrimidine kinase / phosphomethylpyrimidine kinase / thiamine-phosphate diphosphorylase: 140829712.

Further reactions:
  Thiamin diphosphate => Thiamin monophosphate. Thiamin diphosphate + H2O <=> Thiamin monophosphate + Orthophosphate (R00615, EC 3.6.1.15, 3.6.1.-). Catalysed by nucleoside-triphosphatase: 140836477; ribosome biogenesis GTPase / thiamine phosphate phosphatase: 140821913.
  Thiamin diphosphate => Thiamin triphosphate. Thiamin diphosphate + ADP <=> Thiamin triphosphate + AMP (R11319, EC 2.7.4.3). Catalysed by adenylate kinase: 140803356, 140807795, 140814016, 140820017, 140823611, 140823614, 140825066, 140825388, 140825580, 140832468.
  4-Amino-5-aminomethyl-2-methylpyrimidine => 4-Amino-5-hydroxymethyl-2-methylpyrimidine. 4-Amino-5-aminomethyl-2-methylpyrimidine + H2O <=> 4-Amino-5-hydroxymethyl-2-methylpyrimidine + Ammonia (R09993, EC 3.5.99.-). Catalysed by thiamine phosphate phosphatase / amino-HMP aminohydrolase: 140823529, 140840241.
  D-Glyceraldehyde 3-phosphate + Pyruvate => 1-Deoxy-D-xylulose 5-phosphate. Pyruvate + D-Glyceraldehyde 3-phosphate <=> 1-Deoxy-D-xylulose 5-phosphate + CO2 (R05636, EC 2.2.1.7). Catalysed by 1-deoxy-D-xylulose-5-phosphate synthase: 140805900, 140807002, 140811415, 140813604, 140823725.
  [Enzyme]-cysteine + L-Cysteine => [Enzyme]-S-sulfanylcysteine. [Enzyme]-cysteine + L-Cysteine <=> [Enzyme]-S-sulfanylcysteine + L-Alanine (R07460, EC 2.8.1.7). Catalysed by cysteine desulfurase: 140806100, 140841939.

This pathway is Thiamine metabolism - Primulina eburnea.
KEGG pathway pebu00730
Class: Metabolism > Metabolism of cofactors and vitamins

Modules complete in this genome:
  Thiamine biosynthesis, plants, AIR (+ NAD+) => TMP/thiamine/TPP (M00897)
  Thiamine salvage pathway, HMP/HET => TMP (M00899)
